(R)-pantothenate biosynthesis in Kaistella chaponensis

Class: Cofactor biosynthesis. Proteins placed by automatic annotation (unreviewed entries).

Sub-pathway: (R)-pantoate from 3-methyl-2-oxobutanoate
Step 1 of 2: 3-methyl-2-oxobutanoate hydroxymethyltransferase (EC 2.1.2.11). Genes: panB (SAMN05421789_104135, A0A1N7L249)
  (6R)-5,10-methylene-5,6,7,8-tetrahydrofolate + 3-methyl-2-oxobutanoate + H2O = 2-dehydropantoate + (6S)-5,6,7,8-tetrahydrofolate [RHEA:11824]
Step 2 of 2: 2-dehydropantoate 2-reductase (EC 1.1.1.169). Genes: SAMN05421789_101173 (A0A1N7J6H5)
  (R)-pantoate + NADP(+) = 2-dehydropantoate + NADPH + H(+) [RHEA:16233]

Sub-pathway: beta-alanine from L-aspartate
Step 1 of 1: aspartate 1-decarboxylase (EC 4.1.1.11). Genes: panD (SAMN05421789_11244, A0A1N7N6V9)
  L-aspartate + H(+) = beta-alanine + CO2 [RHEA:19497]

Sub-pathway: (R)-pantothenate from (R)-pantoate and beta-alanine
Step 1 of 1: pantoate--beta-alanine ligase (AMP-forming) (EC 6.3.2.1). Genes: panC (SAMN05421789_101384, A0A1N7JBL7)
  (R)-pantoate + beta-alanine + ATP = (R)-pantothenate + AMP + diphosphate + H(+) [RHEA:10912]
